Escherichia coli BLK9

Carbohydrate-active enzymes of this genome, by CAZy family (locus or protein name [GenBank protein]).
Taxonomy ID: 562
Lineage: cellular organisms; Bacteria; Pseudomonadati; Pseudomonadota; Gammaproteobacteria; Enterobacterales; Enterobacteriaceae; Escherichia
Glycoside Hydrolases (GH) in 43 proteins; GlycosylTransferases (GT) in 30 proteins; Carbohydrate Esterases (CE) in 5 proteins; Carbohydrate-Binding Modules (CBM) in 9 proteins

GH1 (3): AYL54_15555 [ARD79043.1]; AYL54_10405 [ARD79998.1]; AYL54_11300 [ARD80003.1]
GH2 (3): AYL54_12075 (EbgA) [ARD78397.1]; AYL54_05580 [ARD77204.1]; AYL54_00020 (LacZ) [ARD76192.1]
GH3 (2): AYL54_03555 [ARD76831.1]; AYL54_07730 [ARD77595.1]
GH4 (3): AYL54_15350 [ARD79005.1]; AYL54_06195 [ARD77313.1]; AYL54_17725 [ARD79423.1]
GH8 (1): AYL54_14395 [ARD78827.1]
GH13 (3): AYL54_04550 [ARD77010.1]; AYL54_14635 (MalS) [ARD78870.1]; AYL54_18345 [ARD79538.1]
GH23 (4): AYL54_18750 [ARD80056.1]; AYL54_09775 [ARD77979.1]; AYL54_11605 (MltC) [ARD78311.1]; AYL54_03905 (EmtA) [ARD76893.1]
GH23+CBM50+CBM50 (1): AYL54_19885 (MltD) [ARD79823.1]
GH25 (1): AYL54_07590 [ARD77568.1]
GH31 (3): AYL54_15140 [ARD78967.1]; AYL54_16445 [ARD79196.1]; AYL54_15105 [ARD78961.1]
GH37 (2): AYL54_03925 (TreA) [ARD76897.1]; AYL54_14330 (TreF) [ARD78817.1]
GH38 (1): AYL54_01665 [ARD76493.1]
GH63 (1): AYL54_12095 [ARD78401.1]
GH65 (1): AYL54_04585 [ARD77017.1]
GH73 (1): AYL54_03425 (FlgJ) [ARD76806.1]
GH77 (1): AYL54_13795 (MalQ) [ARD78714.1]
GH102 (1): AYL54_10900 (MltA) [ARD78181.1]
GH103 (1): AYL54_10330 [ARD78072.1]
GH127 (1): AYL54_14715 [ARD78886.1]
GH186 (2): AYL54_03260 (MdoG) [ARD76774.1]; AYL54_04765 (MdoD) [ARD77052.1]
GHnc (2): AYL54_14630 [ARD78869.1]; AYL54_03505 [ARD76821.1]
GT2 (6): AYL54_14935 [ARD78929.1]; AYL54_03265 [ARD79939.1]; AYL54_14900 [ARD78922.1]; AYL54_08350 [ARD77712.1]; AYL54_03130 [ARD76752.1]; AYL54_14405 (BcsA) [ARD78829.1]
GT4 (1): AYL54_14975 [ARD78935.1]
GT5 (1): AYL54_13865 (GlgA) [ARD78728.1]
GT8 (2): AYL54_14940 [ARD78930.1]; AYL54_14965 [ARD78933.1]
GT9 (3): AYL54_14980 [ARD78936.1]; AYL54_14925 [ARD78927.1]; AYL54_14920 [ARD78926.1]
GT19 (1): AYL54_19735 (LpxB) [ARD79799.1]
GT20 (1): AYL54_07065 [ARD77477.1]
GT26 (1): AYL54_15930 [ARD79108.1]
GT28 (1): AYL54_19275 (MurG) [ARD79709.1]
GT30 (1): AYL54_14985 [ARD78937.1]
GT35 (2): AYL54_13860 [ARD78727.1]; AYL54_13800 [ARD78715.1]
GT51 (4): AYL54_12740 (MtgA) [ARD78519.1]; AYL54_09570 [ARD77939.1]; AYL54_13690 (MrcA) [ARD78694.1]; AYL54_19575 (MrcB) [ARD79767.1]
GT56 (1): AYL54_15920 [ARD79106.1]
GT83 (1): AYL54_08365 (ArnT) [ARD77715.1]
GT119 (2): AYL54_19270 [ARD79708.1]; AYL54_01160 [ARD76407.1]
GT120 (1): AYL54_15925 [ARD79107.1]
GT121 (1): AYL54_14930 [ARD78928.1]
CE4+GH153 (1): AYL54_03135 (PgaB) [ARD76753.1]
CE8 (1): AYL54_01820 [ARD76512.1]
CE9 (2): AYL54_01355 (NagA) [ARD76436.1]; AYL54_12370 [ARD78450.1]
CE11 (1): AYL54_19305 (LpxC) [ARD79715.1]
CBM5+CBM5+CBM5+GH18 (1): AYL54_13380 [ARD78636.1]
CBM34+GH13 (1): AYL54_00180 [ARD76220.1]
CBM48+GH13 (2): AYL54_13880 [ARD78731.1]; AYL54_13875 [ARD78730.1]
CBM50 (4): AYL54_10540 (NlpD) [ARD78110.1]; AYL54_11115 [ARD78218.1]; AYL54_06875 [ARD77440.1]; AYL54_10150 [ARD78042.1]